A KEGG organism pathway
Organism: Helicoverpa zea (corn earworm) (Eukaryotes > Animals > Insects > Lepidoptera)
The steps and any description are KEGG's general ones. This genome's genes are matched to them by orthology.

[Interactions and regulation (reference wiring, genes placed by orthology)]
  124632251 [VAMP2]/124640949 [VAMP2]/124640982 [VAMP2] activates Syx1A.
  Ykt6 activates the complex of Vti1a + Syx7.
  Bet1 activates the complex of Sec22 + Membrin + Syx5.
  Sec22 activates the complex of Sec20 + Use1 + Syx18.

[Genes]
  Syx1A (124631262): syntaxin-1A isoform X1 [K04560]
  Syx7 (124645400): syntaxin-7 [K08488]
  Syx16 (124641315): syntaxin-16 isoform X1 [K08489]
  Syx5 (124630026): syntaxin-5 [K08490]
  Syx17 (124643070): uncharacterized protein LOC124643070 isoform X1 [K08491]
  Syx18 (124637084): syntaxin-18 [K08492]
  Vti1a (124638782): vesicle transport through interaction with t-SNAREs homolog 1A [K08493]
  Gos28 (124639837): Golgi SNAP receptor complex member 1 isoform X1 [K08495]
  Membrin (124639968): probable Golgi SNAP receptor complex member 2 [K08496]
  Sec20 (124631233): vesicle transport protein SEC20 [K08497]
  Syx6 (124645405): syntaxin-6 [K08498]
  Bet1 (124637351): BET1 homolog [K08504]
  Use1 (124638218): vesicle transport protein USE1 [K08507]
  Snap29 (124639269): synaptosomal-associated protein 29 [K08509]
  124632251: synaptobrevin-1-like [K13504]
  124640949: vesicle-associated membrane protein 2 isoform X1 [K13504]
  124640982: vesicle-associated membrane protein 2-like isoform X1 [K13504]
  124632243: vesicle-associated membrane protein 7-like [K08515]
  Vamp7 (124632320): vesicle-associated membrane protein 7 [K08515]
  Ykt6 (124636191): synaptobrevin homolog YKT6 [K08516]
  Sec22 (124637410): vesicle-trafficking protein SEC22b [K08517]

Name of this pathway: SNARE interactions in vesicular transport - Helicoverpa zea (corn earworm)
KEGG pathway hze04130
Class: Genetic Information Processing > Folding, sorting and degradation
